# Stard7
Organism: Mus musculus (translated from human by orthology)
Evidence: text mining, prediction, high-throughput screens or automatic expansion of pathway diagrams; not curated as such by hand
Identifier: Q8R1R3
Protein name: StAR-related lipid transfer protein 7, mitochondrial

Text-mined or predicted regulation:
Transcription factors without a cited paper, each regulates transcription of Stard7: Cebpa, Ctcf [ARACNe-GTEx, PAZAR, DoRothEA confidence D]; E2f1, E2f4, Egr1, Esr1, Ets1, Fos, Foxa1, Foxp1, Gata3, Mitf, Tfap2c [PAZAR, DoRothEA confidence D]; Hinfp [ReMap, DoRothEA confidence D]; Hnf4a [ENCODE-proximal, PAZAR, DoRothEA confidence D]